L-phenylalanine biosynthesis in Mesorhizobium helmanticense

Class: Amino-acid biosynthesis. Proteins placed by automatic annotation (unreviewed entries).

Sub-pathway: phenylpyruvate from prephenate
Step 1 of 1: prephenate dehydratase (EC 4.2.1.51). Genes: C9427_12115 (A0A2T4IXH5)
  prephenate + H(+) = 3-phenylpyruvate + CO2 + H2O [RHEA:21648]
